# Glycosphingolipid biosynthesis - globo and isoglobo series - Cucumis melo (muskmelon)
KEGG pathway cmo00603
Organism: Cucumis melo (muskmelon) (Eukaryotes > Plants > Eudicots > Cucumber family)
Projected from a reference pathway through KEGG orthologs, so not all of it need apply to this organism.
Class: Metabolism > Glycan biosynthesis and metabolism

[Reactions]
  Lactosylceramide => Globotriaosylceramide. UDP-D-galactose + Lactosylceramide <=> UDP + Globotriaosylceramide (R05960, EC 2.4.1.228). Catalysed by lactosylceramide 4-alpha-galactosyltransferase: 103486194, 103486309.
  Globotriaosylceramide => Lactosylceramide. H2O + Globotriaosylceramide <=> D-Galactose + Lactosylceramide (R05961, EC 3.2.1.22). Catalysed by alpha-galactosidase: 103488793, 103496737, 103488794.
  Globoside => Globotriaosylceramide. H2O + Globoside <=> N-Acetyl-D-galactosamine + Globotriaosylceramide (R05963, EC 3.2.1.52). Catalysed by hexosaminidase: 103503058, 103500188, 103485909.
  Globoside => IV4-alpha-Gal-Gb4Cer. UDP-D-galactose + Globoside <=> UDP + IV4-alpha-Gal-Gb4Cer (R11376, EC 2.4.1.228). Catalysed by lactosylceramide 4-alpha-galactosyltransferase: 103486194, 103486309.
  NORint => NOR2 antigen. UDP-D-galactose + NORint <=> UDP + NOR2 antigen (R11377, EC 2.4.1.228). Catalysed by lactosylceramide 4-alpha-galactosyltransferase: 103486194, 103486309.
